Organism: Novacetimonas maltaceti. Proteins placed by automatic annotation (unreviewed entries).

Sub-pathway: S-methyl-5-thio-alpha-D-ribose 1-phosphate from S-methyl-5'-thioadenosine (phosphorylase route)
Step 1 of 1: S-methyl-5'-thioadenosine phosphorylase (EC 2.4.2.28). Genes: mtnP (KMAL_30280, A0A2S3VYI4)
  S-methyl-5'-thioadenosine + phosphate = 5-(methylsulfanyl)-alpha-D-ribose 1-phosphate + adenine [RHEA:11852]

Sub-pathway: L-methionine from S-methyl-5-thio-alpha-D-ribose 1-phosphate
Step 1 of 6: S-methyl-5-thioribose-1-phosphate isomerase (EC 5.3.1.23). Genes: mtnA (KMAL_17100, A0A2S3W298)
  5-(methylsulfanyl)-alpha-D-ribose 1-phosphate = 5-(methylsulfanyl)-D-ribulose 1-phosphate [RHEA:19989]
  5-deoxy-alpha-D-ribose 1-phosphate = 5-deoxy-D-ribulose 1-phosphate [RHEA:61296]
Step 2 of 6: methylthioribulose 1-phosphate dehydratase (EC 4.2.1.109). Genes: mtnB (KMAL_06190, A0A2S3W513)
  5-(methylsulfanyl)-D-ribulose 1-phosphate = 5-methylsulfanyl-2,3-dioxopentyl phosphate + H2O [RHEA:15549]
Step 3 of 6: acireductone synthase (EC 3.1.3.77). Genes: mtnC (KMAL_06170, A0A2S3W457)
  5-methylsulfanyl-2,3-dioxopentyl phosphate + H2O = 1,2-dihydroxy-5-(methylsulfanyl)pent-1-en-3-one + phosphate [RHEA:21700]
Step 5 of 6: acireductone dioxygenase (Fe(2+)-requiring) (EC 1.13.11.54); acireductone dioxygenase (Ni(2+)-requiring) (EC 1.13.11.53). Genes: mtnD (KMAL_06180, A0A2S3W452)
  1,2-dihydroxy-5-(methylsulfanyl)pent-1-en-3-one + O2 = 4-methylsulfanyl-2-oxobutanoate + formate + 2 H(+) [RHEA:24504]
  1,2-dihydroxy-5-(methylsulfanyl)pent-1-en-3-one + O2 = 3-(methylsulfanyl)propanoate + CO + formate + 2 H(+) [RHEA:14161]

Pathway: L-methionine biosynthesis via salvage pathway (amino-acid biosynthesis) in Novacetimonas maltaceti.
